Proteasomal Pup-dependent pathway in Bifidobacterium breve DSM 20213 = JCM 1192

Class: Protein degradation. Proteins placed by automatic annotation (unreviewed entries).

Other members. Genes: BIFBRE_04674 (D4BRD8), pafA (BIFBRE_04675, D4BRD9)
